MapMan bin: Phytohormone action > ethylene > perception and signal transduction > EIN2-stabilizing factor (MHZ3)
Species: Punica granatum
Database: MapMan bin assignment (PLAZA 5.0)
Identifier: 11.5.2.7
Parent bin: Phytohormone action > ethylene > perception and signal transduction

Genes assigned to this bin (1):
- PGR031G2270
